Organism: Cannabis sativa Purple Kush
Source: Csativa_pkCyc enzyme list, placed on PMN pathways by enzyme name (computationally predicted pathway/genome database)

Reactions in order:
1. 3 H+ + (E)-4-coumaroyl-CoA + 3 malonyl-CoA => naringenin chalcone + 3 CO2 + 4 coenzyme A (EC 2.3.1.74)
   enzyme: chalcone synthase, encoded by PK00885.1, PK12303.1
   enzyme: naringenin-chalcone synthase, encoded by PK26192.1, PK06285.1, PK08952.1
2. naringenin chalcone => (2S)-naringenin (EC 5.5.1.6)
   enzyme: Chalcone isomerase, encoded by PK06576.1, PK16356.1, PK04433.1, PK08082.1, PK28273.1
3. (2S)-naringenin + dioxygen + NADPH => (2S)-eriodictyol + NADP+ + H2O (EC 1.14.14.82)
   enzyme: flavonoid 3'-monooxygenase, encoded by PK11747.1, PK24087.1, PK02980.1, PK05650.1, PK16079.1, PK05009.1, PK18157.1, PK29041.1, PK09898.1, PK20399.1, PK20204.1
4. (2S)-eriodictyol + dioxygen + 2-oxoglutarate => (+)-taxifolin + CO2 + succinate (EC 1.14.11.9)
   no enzyme is linked to this step in the database
5. (+)-taxifolin + 2-oxoglutarate + dioxygen => quercetin + succinate + CO2 + H2O (EC 1.14.20.6)
   enzyme: Flavonol synthase, encoded by PK01126.1, PK25151.1, PK29236.1, PK19754.1, PK00832.1, PK21088.1, PK04913.1, PK15633.1
6. H+ + (2S)-eriodictyol + NADPH + dioxygen => (2S)-dihydrotricetin + NADP+ + H2O (EC 1.14.13.88)
   no enzyme is linked to this step in the database
   follows step 3
7. (2S)-eriodictyol + 2-oxoglutarate + dioxygen => luteolin + succinate + CO2 + H2O (EC 1.14.11.22)
   enzyme: flavone synthase, encoded by PK05781.1
   follows step 3
8. (2S)-naringenin + 2-oxoglutarate + dioxygen => (+)-dihydrokaempferol + succinate + CO2 (EC 1.14.11.9)
   no enzyme is linked to this step in the database
   follows step 2
9. (+)-dihydrokaempferol + 2-oxoglutarate + dioxygen => kaempferol + succinate + CO2 + H2O + H+ (EC 1.14.11.23)
   enzyme: Flavonol synthase, encoded by PK01126.1, PK25151.1, PK29236.1, PK19754.1, PK00832.1, PK21088.1, PK04913.1, PK15633.1
10. (2S)-naringenin + 2-oxoglutarate + dioxygen => apigenin + succinate + CO2 + H2O + H+ (EC 1.14.11.22)
   enzyme: flavone synthase, encoded by PK05781.1
   follows step 2

Genes (30): PK00885.1, PK26192.1, PK06285.1, PK12303.1, PK08952.1, PK06576.1, PK16356.1, PK04433.1, PK08082.1, PK28273.1, PK11747.1, PK24087.1, PK02980.1, PK05650.1, PK16079.1, PK05009.1, PK18157.1, PK29041.1, PK09898.1, PK20399.1, PK20204.1, PK01126.1, PK25151.1, PK29236.1, PK19754.1, PK00832.1, PK21088.1, PK04913.1, PK15633.1, PK05781.1

Pathway name: flavonoid biosynthesis (in equisetum)

Identifier: PWY-6787
Pathway class: Flavonoid Biosynthesis
Evidence in the reference record: computational

Summary (from the reference record of this pathway):
Flavonoids are secondary metabolites formed from phenylpropanoid and fatty acid derivatives and have important functions, acting as UV-B protectors [PMID 11724379], attractors of pollinators and seed dispersers, insect feeding attractors, anti-feedants, signal molecules in legume-rhizobium bacteria interactions [PMID 3738520], and fungicides. Flavonoids have also received a lot of attention due to their effect of human health. In some plant species, flavonoids are required for fertility, but this is not the case in Arabidopsis [PMID 8672888]. Biosynthesis is thought to occur in the cytoplasm through enzymes that are associated with the endoplasmatic reticulum membranes [PMID 3321063] where the enzymes form a large, macromolecular complex [PMID 10536025]. The structure of the major flavonoids in Arabidopsis have recently been described [PMID 10514319]. Under greenhouse conditions, only kaempferol glycosides accumulate in Arabidopsis. With higher UV exposure, quercetin metabolites can be detected as well [PMID 10514319]. Most flavonoids accumulate in the vacuole, the cuticular wax and in the cell wall [PMID 10975502]. Flavonoids are secondary metabolites formed from phenylpropanoid and fatty acid derivatives and have important functions, acting as UV-B protectors [PMID 11724379], attractors of pollinators and seed dispersers, insect feeding attractors, anti-feedants, signal molecules in legume-rhizobium bacteria interactions [PMID 3738520], and fungicides. Flavonoids have also received a lot of attention due to their effect of human health. In some plant species, flavonoids are required for fertility, but this is not the case in Arabidopsis [PMID 8672888]. Biosynthesis is thought to occur in the cytoplasm through enzymes that are associated with the endoplasmic reticulum membranes [PMID 3321063] where the enzymes form a large, macromolecular complex [PMID 10536025]. The structure of the major flavonoids in Arabidopsis have recently been described [PMID 10514319]. Under greenhouse conditions, only kaempferol glycosides accumulate in Arabidopsis. With higher UV exposure, quercetin metabolites can be detected as well [PMID 10514319]. Most flavonoids accumulate in the vacuole, the cuticular wax and in the cell wall [PMID 10975502]. Flavonoids constitute a relatively diverse family of aromatic molecules that are derived from Phenylalanine and malonyl-coenzyme A (CoA; via the fatty acidic pathway). [PMID 11402179] There are six major subgroups found in most higher plants: the chalcones, flavones, flavonols, flavandiols, anthocyanins, and condensed tannins (proanthocyanidins); a seventh group, the aurones, are not ubiquitos. Isoflavonoids are found mostly in legumes but also in a small number of non-legume plants and another specialized form of flavonoids, the phlobaphenes (monomers: 3-deoxyanthocyanins), have been detected in only a few species so far. Stilbenes, closely related to flavonoids, are synthesized by yet another group of unrelated species. About this pathway Equisetum arvense L (horsetail) grows in moist areas of temperate regions. The shoot has high levels of silicate and has been traditionally used as a cleansing agent. It is also used for a wide range of medicinal uses as it has a number of secondary metabolites that are bioactive agents[PMID 21301385]. The infertile shoots posses high levels of flavonoids, caffeic esters and complex glucosides. The fertile portion or the sporophyte lacks flavonoids. The equisetum flavonoids were shown to have antioxidant, germination-inhibitory and hepatoprotective effects [PMID 20170379], [PMID 20011829]. The protoflavones; protoapigenin and protogenkwaninare are promising anticarcinogenic agents. This pathway shows the flavonoid biosynthesis in infertile shoots of horsetail. 2-oxoglutarate-dependent dioxygenases convert flavonones, like NAR or eriodictyol, to flavones, dihydroflavonols and flavonols. The expression of flavone synthase I was demonstrated for the first time to occur in a plant taxon outside of Apiaceae [PMID 21353683].
